A KEGG organism pathway
Organism: Streptomyces seoulensis (Prokaryotes > Bacteria > Actinomycetota > Streptomyces)
Derived from the reference map by orthology, which does not show that the pathway is active here.

[Reaction sequence 1]
1) UMP <=> UDP. ATP + UMP <=> ADP + UDP (R00158, EC 2.7.4.22). Catalysed by uridylate kinase: D0Z67_21195.
2) UDP <=> UTP. ATP + UDP <=> ADP + UTP (R00156, EC 2.7.4.6). Catalysed by nucleoside-diphosphate kinase: D0Z67_09480.
3) UTP => CTP. ATP + UTP + Ammonia <=> ADP + Orthophosphate + CTP (R00571, EC 6.3.4.2). Catalysed by CTP synthase: D0Z67_05760. Alternatively: ATP + UTP + L-Glutamine + H2O <=> ADP + Orthophosphate + CTP + L-Glutamate (R00573, EC 6.3.4.2). Catalysed by CTP synthase: D0Z67_05760.
4) CTP <=> CDP. ATP + CDP <=> ADP + CTP (R00570, EC 2.7.4.6). Catalysed by nucleoside-diphosphate kinase: D0Z67_09480.

[Reaction sequence 2]
1) ADP => dADP. dADP + Thioredoxin disulfide + H2O <=> Thioredoxin + ADP (R02017, EC 1.17.4.1). Catalysed by ribonucleoside-diphosphate reductase alpha chain: D0Z67_19560, D0Z67_22050; ribonucleoside-diphosphate reductase beta chain: D0Z67_19555.
2) dADP => dATP. ATP + dADP <=> ADP + dATP (R01137, EC 2.7.4.6). Catalysed by nucleoside-diphosphate kinase: D0Z67_09480.
3) New starting compound: GDP => dGDP. dGDP + Thioredoxin disulfide + H2O <=> GDP + Thioredoxin (R02019, EC 1.17.4.1). Catalysed by ribonucleoside-diphosphate reductase alpha chain: D0Z67_19560, D0Z67_22050; ribonucleoside-diphosphate reductase beta chain: D0Z67_19555.
4) dGDP => dGTP. ATP + dGDP <=> ADP + dGTP (R01857, EC 2.7.4.6). Catalysed by nucleoside-diphosphate kinase: D0Z67_09480.
5) New starting compound: CDP => dCDP. dCDP + Thioredoxin disulfide + H2O <=> Thioredoxin + CDP (R02024, EC 1.17.4.1). Catalysed by ribonucleoside-diphosphate reductase alpha chain: D0Z67_19560, D0Z67_22050; ribonucleoside-diphosphate reductase beta chain: D0Z67_19555.
6) dCDP <=> dCTP. ATP + dCDP <=> ADP + dCTP (R02326, EC 2.7.4.6). Catalysed by nucleoside-diphosphate kinase: D0Z67_09480.
7) New starting compound: UDP => dUDP. dUDP + Thioredoxin disulfide + H2O <=> Thioredoxin + UDP (R02018, EC 1.17.4.1). Catalysed by ribonucleoside-diphosphate reductase alpha chain: D0Z67_19560, D0Z67_22050; ribonucleoside-diphosphate reductase beta chain: D0Z67_19555.
8) dUDP <=> dUTP. ATP + dUDP <=> ADP + dUTP (R02331, EC 2.7.4.6). Catalysed by nucleoside-diphosphate kinase: D0Z67_09480.

[Reaction sequence 3]
1) L-Glutamine => Carbamoyl phosphate. 2 ATP + L-Glutamine + HCO3- + H2O <=> 2 ADP + Orthophosphate + L-Glutamate + Carbamoyl phosphate (R00575, EC 6.3.5.5). Catalysed by carbamoyl-phosphate synthase large subunit: D0Z67_04300; carbamoyl-phosphate synthase small subunit: D0Z67_04305.
2) Carbamoyl phosphate => N-Carbamoyl-L-aspartate. Carbamoyl phosphate + L-Aspartate <=> Orthophosphate + N-Carbamoyl-L-aspartate (R01397, EC 2.1.3.2). Catalysed by aspartate carbamoyltransferase catalytic subunit: D0Z67_04320.
3) N-Carbamoyl-L-aspartate <=> (S)-Dihydroorotate. (S)-Dihydroorotate + H2O <=> N-Carbamoyl-L-aspartate (R01993, EC 3.5.2.3). Catalysed by dihydroorotase: D0Z67_04315.
4) (S)-Dihydroorotate <=> Orotate. (S)-Dihydroorotate + Quinone <=> Orotate + Hydroquinone (R01868, EC 1.3.5.2). Catalysed by dihydroorotate dehydrogenase: D0Z67_04295.
5) Orotate + 5-Phospho-alpha-D-ribose 1-diphosphate <=> Orotidine 5'-phosphate. Orotidine 5'-phosphate + Diphosphate <=> Orotate + 5-Phospho-alpha-D-ribose 1-diphosphate (R01870, EC 2.4.2.10). Catalysed by orotate phosphoribosyltransferase: D0Z67_15445.
6) Orotidine 5'-phosphate => UMP. Orotidine 5'-phosphate <=> UMP + CO2 (R00965, EC 4.1.1.23). Catalysed by orotidine-5'-phosphate decarboxylase: pyrF (D0Z67_04290).

[Reaction sequence 4 (genes listed for only part of it)]
1) UDP => dUDP. Reaction R02018 (D0Z67_19560, D0Z67_22050, D0Z67_19555), as in step 7 of reaction sequence 2.
2) dUDP <=> dUTP. Reaction R02331 (D0Z67_09480), as in step 8 of reaction sequence 2.
3) dUTP => dUMP. Reaction R02100. No gene is listed for this step.
4) dUMP => dTMP. 5,10-Methylenetetrahydrofolate + dUMP + NADPH + H+ <=> Tetrahydrofolate + dTMP + NADP+ (R06613, EC 2.1.1.148). Catalysed by thymidylate synthase (FAD): D0Z67_21640.
5) dTMP => dTDP. ATP + dTMP <=> ADP + dTDP (R02094, EC 2.7.4.9). Catalysed by dTMP kinase: D0Z67_15995.
6) dTDP <=> dTTP. ATP + dTDP <=> ADP + dTTP (R02093, EC 2.7.4.6). Catalysed by nucleoside-diphosphate kinase: D0Z67_09480.

[Reaction sequence 5 (genes listed for only part of it)]
1) Uracil <=> 5,6-Dihydrouracil. Reaction R00978 or R00977. No gene is listed for this step.
2) 5,6-Dihydrouracil <=> 3-Ureidopropionate. 5,6-Dihydrouracil + H2O <=> 3-Ureidopropionate (R02269, EC 3.5.2.2). Catalysed by dihydropyrimidinase: hydA (D0Z67_23895).
3) 3-Ureidopropionate => beta-Alanine. 3-Ureidopropionate + H2O <=> beta-Alanine + CO2 + Ammonia (R00905, EC 3.5.1.6). Catalysed by beta-ureidopropionase: D0Z67_23875, D0Z67_23890; beta-ureidopropionase / N-carbamoyl-L-amino-acid hydrolase: D0Z67_11420.
4) New starting compound: Thymine <=> (R)-5,6-Dihydrothymine. Reaction R01415 or R11026. No gene is listed for this step.
5) (R)-5,6-Dihydrothymine <=> (R)-3-Ureidoisobutyrate. (R)-5,6-Dihydrothymine + H2O <=> (R)-3-Ureidoisobutyrate (R03055, EC 3.5.2.2). Catalysed by dihydropyrimidinase: hydA.
6) (R)-3-Ureidoisobutyrate => (R)-3-Amino-2-methylpropanoate. (R)-3-Ureidoisobutyrate + H2O <=> (R)-3-Amino-2-methylpropanoate + CO2 + Ammonia (R04666, EC 3.5.1.6). Catalysed by beta-ureidopropionase: D0Z67_23875, D0Z67_23890; beta-ureidopropionase / N-carbamoyl-L-amino-acid hydrolase: D0Z67_11420.

[Further reactions]
* 3-Oxopropanoate => 3-Hydroxypropanoate. 3-Hydroxypropanoate + NADP+ <=> 3-Oxopropanoate + NADPH + H+ (R09289, EC 1.1.1.-). Catalysed by 3-hydroxypropanoate dehydrogenase: D0Z67_18770.
* Uracil => UMP. UMP + Diphosphate <=> Uracil + 5-Phospho-alpha-D-ribose 1-diphosphate (R00966, EC 2.4.2.9). Catalysed by uracil phosphoribosyltransferase: D0Z67_14005; pyrimidine operon attenuation protein / uracil phosphoribosyltransferase: pyrR (D0Z67_04325).
* UMP => Uridine. UMP + H2O <=> Uridine + Orthophosphate (R00963, EC 3.1.3.5). Catalysed by 5'-nucleotidase: D0Z67_10530.
* Uridine => UMP. ATP + Uridine <=> ADP + UMP (R00964, EC 2.7.1.48). Catalysed by uridine kinase: D0Z67_18235.
* Uracil <=> Pseudouridine 5'-phosphate. Uracil + D-Ribose 5-phosphate <=> Pseudouridine 5'-phosphate + H2O (R01055, EC 4.2.1.70). Catalysed by pseudouridylate synthase: D0Z67_06675.
* Uridine => UMP. UTP + Uridine <=> UDP + UMP (R00967). Catalysed by uridine kinase: D0Z67_18235.
* Uridine => UMP. GTP + Uridine <=> GDP + UMP (R00968, EC 2.7.1.48). Catalysed by uridine kinase: D0Z67_18235.
* Uridine => UMP. ITP + Uridine <=> IDP + UMP (R00970). Catalysed by uridine kinase: D0Z67_18235.
* Uridine => UMP. dGTP + Uridine <=> dGDP + UMP (R01880). Catalysed by uridine kinase: D0Z67_18235.
* Uridine => UMP. dTTP + Uridine <=> dTDP + UMP (R02097). Catalysed by uridine kinase: D0Z67_18235.
* Uridine => UMP. dCTP + Uridine <=> dCDP + UMP (R02327). Catalysed by uridine kinase: D0Z67_18235.
* Uridine => UMP. dUTP + Uridine <=> dUDP + UMP (R02332). Catalysed by uridine kinase: D0Z67_18235.
* dUMP => dUDP. ATP + dUMP <=> ADP + dUDP (R02098, EC 2.7.4.9). Catalysed by dTMP kinase: D0Z67_15995.
* dUMP => Deoxyuridine. dUMP + H2O <=> Deoxyuridine + Orthophosphate (R02102, EC 3.1.3.5). Catalysed by 5'-nucleotidase: D0Z67_10530.
* Deoxyuridine => dUMP. ATP + Deoxyuridine <=> ADP + dUMP (R02099, EC 2.7.1.21). Catalysed by thymidine kinase: D0Z67_22275.
* Deoxyuridine <=> Uracil. Deoxyuridine + Orthophosphate <=> Uracil + 2-Deoxy-D-ribose 1-phosphate (R02484, EC 2.4.2.4). Catalysed by thymidine phosphorylase: D0Z67_18150.
* dTMP => Thymidine. dTMP + H2O <=> Thymidine + Orthophosphate (R01569, EC 3.1.3.5). Catalysed by 5'-nucleotidase: D0Z67_10530.
* Thymidine => dTMP. ATP + Thymidine <=> ADP + dTMP (R01567, EC 2.7.1.21). Catalysed by thymidine kinase: D0Z67_22275.
* Thymidine <=> Thymine + 2-Deoxy-D-ribose 1-phosphate. Thymidine + Orthophosphate <=> Thymine + 2-Deoxy-D-ribose 1-phosphate (R01570, EC 2.4.2.4). Catalysed by thymidine phosphorylase: D0Z67_18150.
* dTTP => dTMP. dTTP + H2O <=> dTMP + Diphosphate (R11323, EC 3.6.1.-). Catalysed by nucleoside triphosphate pyrophosphatase: D0Z67_18315.
* UTP => UMP. UTP + H2O <=> UMP + Diphosphate (R00662, EC 3.6.1.-). Catalysed by nucleoside triphosphate pyrophosphatase: D0Z67_18315.
* CTP => CMP. CTP + H2O <=> CMP + Diphosphate (R00515, EC 3.6.1.-). Catalysed by nucleoside triphosphate pyrophosphatase: D0Z67_18315.
* Cytosine => Uracil. Cytosine + H2O <=> Uracil + Ammonia (R00974, EC 3.5.4.1). Catalysed by cytosine/creatinine deaminase: D0Z67_17085; cytosine/creatinine deaminase: D0Z67_16680.
* Cytidine => CMP. ATP + Cytidine <=> ADP + CMP (R00513, EC 2.7.1.48). Catalysed by uridine kinase: D0Z67_18235.
* CMP => Cytidine. CMP + H2O <=> Cytidine + Orthophosphate (R00511, EC 3.1.3.5). Catalysed by 5'-nucleotidase: D0Z67_10530.
* Cytidine => CMP. UTP + Cytidine <=> UDP + CMP (R00516). Catalysed by uridine kinase: D0Z67_18235.
* CMP <=> CDP. ATP + CMP <=> ADP + CDP (R00512, EC 2.7.4.25). Catalysed by CMP/dCMP kinase: D0Z67_05695.
* dCMP => Deoxycytidine. dCMP + H2O <=> Deoxycytidine + Orthophosphate (R01664, EC 3.1.3.5). Catalysed by 5'-nucleotidase: D0Z67_10530.
* dCMP <=> dCDP. ATP + dCMP <=> ADP + dCDP (R01665, EC 2.7.4.25). Catalysed by CMP/dCMP kinase: D0Z67_05695.
* 2'-Deoxy-5-hydroxymethylcytidine-5'-diphosphate => 2'-Deoxy-5-hydroxymethylcytidine-5'-triphosphate. 2'-Deoxy-5-hydroxymethylcytidine-5'-diphosphate + ATP <=> 2'-Deoxy-5-hydroxymethylcytidine-5'-triphosphate + ADP (R00139, EC 2.7.4.6). Catalysed by nucleoside-diphosphate kinase: D0Z67_09480.
* Deoxycytidine => Deoxyuridine. Deoxycytidine + H2O <=> Deoxyuridine + Ammonia (R02485, EC 3.5.4.5). Catalysed by cytidine deaminase: D0Z67_18145.
* dCTP => dUTP. dCTP + H2O <=> dUTP + Ammonia (R02325, EC 3.5.4.13). Catalysed by dCTP deaminase: D0Z67_29560, D0Z67_15305.
* Cytidine => CMP. GTP + Cytidine <=> GDP + CMP (R00517, EC 2.7.1.48). Catalysed by uridine kinase: D0Z67_18235.
* Cytidine => CMP. dATP + Cytidine <=> dADP + CMP (R01548). Catalysed by uridine kinase: D0Z67_18235.
* Cytidine => Uridine. Cytidine + H2O <=> Uridine + Ammonia (R01878, EC 3.5.4.5). Catalysed by cytidine deaminase: D0Z67_18145.
* Cytidine => CMP. dGTP + Cytidine <=> dGDP + CMP (R02091). Catalysed by uridine kinase: D0Z67_18235.
* Cytidine => CMP. dCTP + Cytidine <=> dCDP + CMP (R02371). Catalysed by uridine kinase: D0Z67_18235.
* Cytidine => CMP. dUTP + Cytidine <=> dUDP + CMP (R02372). Catalysed by uridine kinase: D0Z67_18235.
* 5-Methylcytosine => Thymine. 5-Methylcytosine + H2O <=> Thymine + Ammonia (R01411, EC 3.5.4.1). Catalysed by cytosine/creatinine deaminase: D0Z67_17085; cytosine/creatinine deaminase: D0Z67_16680.
* 2',3'-Cyclic UMP => 3'-UMP. 2',3'-Cyclic UMP + H2O <=> 3'-UMP (R03538, EC 3.1.4.16). Catalysed by 2',3'-cyclic-nucleotide 2'-phosphodiesterase / 3'-nucleotidase: D0Z67_06900.
* 3'-UMP => Uridine. 3'-UMP + H2O <=> Uridine + Orthophosphate (R01877, EC 3.1.3.6). Catalysed by 2',3'-cyclic-nucleotide 2'-phosphodiesterase / 3'-nucleotidase: D0Z67_06900.
* 2',3'-Cyclic CMP => 3'-CMP. 2',3'-Cyclic CMP + H2O <=> 3'-CMP (R03929, EC 3.1.4.16). Catalysed by 2',3'-cyclic-nucleotide 2'-phosphodiesterase / 3'-nucleotidase: D0Z67_06900.
* 3'-CMP => Cytidine. 3'-CMP + H2O <=> Cytidine + Orthophosphate (R02370, EC 3.1.3.6). Catalysed by 2',3'-cyclic-nucleotide 2'-phosphodiesterase / 3'-nucleotidase: D0Z67_06900.

The pathway described above: Pyrimidine metabolism - Streptomyces seoulensis
KEGG pathway sseo00240
Class: Metabolism > Nucleotide metabolism

[Modules complete in this genome]
* Pyrimidine ribonucleotide biosynthesis, UMP => UDP/UTP,CDP/CTP (M00052)
* Deoxyribonucleotide biosynthesis, ADP/GDP/CDP/UDP => dATP/dGTP/dCTP/dUTP (M00053)
